# Cyanoamino acid metabolism - Staphylococcus carnosus subsp. carnosus
KEGG pathway sca00460
Organism: Staphylococcus carnosus subsp. carnosus (Prokaryotes > Bacteria > Bacilli > Staphylococcus)
Projected from a reference pathway through KEGG orthologs, so not all of it need apply to this organism.
Class: Metabolism > Metabolism of other amino acids

## Reactions
Formamide => Ammonia. Formamide + H2O <=> Formate + Ammonia (R00524, EC 3.5.1.49). Catalysed by formamidase: fmdA (SCA_2142).
L-Asparagine => L-Aspartate. L-Asparagine + H2O <=> L-Aspartate + Ammonia (R00485, EC 3.5.1.1). Catalysed by L-asparaginase: SCA_1110.
Dhurrin => (S)-4-Hydroxymandelonitrile. Dhurrin + H2O <=> (S)-4-Hydroxymandelonitrile + beta-D-Glucose (R10035, EC 3.2.1.21). Catalysed by beta-glucosidase: SCA_2342, SCA_2341.
Glycine <=> L-Serine. 5,10-Methylenetetrahydrofolate + Glycine + H2O <=> Tetrahydrofolate + L-Serine (R00945, EC 2.1.2.1). Catalysed by glycine hydroxymethyltransferase: glyA (SCA_1616).
Prunasin => Mandelonitrile. Prunasin + H2O <=> Mandelonitrile + D-Glucose (R02558, EC 3.2.1.21). Catalysed by beta-glucosidase: SCA_2342, SCA_2341.
Amygdalin => Prunasin. Prunasin + D-Glucose <=> Amygdalin + H2O (R02985, EC 3.2.1.21). Catalysed by beta-glucosidase: SCA_2342, SCA_2341.
Lotaustralin => (2R)-2-Hydroxy-2-methylbutanenitrile. Lotaustralin + H2O <=> (2R)-2-Hydroxy-2-methylbutanenitrile + beta-D-Glucose (R10039, EC 3.2.1.21). Catalysed by beta-glucosidase: SCA_2342, SCA_2341.
Linamarin => Acetone cyanohydrin. Linamarin + H2O <=> Acetone cyanohydrin + beta-D-Glucose (R10040, EC 3.2.1.21). Catalysed by beta-glucosidase: SCA_2342, SCA_2341.
